EMBL GEMs Filimonas lacunae DSM 21054: Glycine, serine, alanine, and threonine metabolism
Organism: Filimonas lacunae DSM 21054
4 reactions and 4 genes.
The model file names no subsystems; reactions are grouped by the subsystem or pathway that their identifiers have in BiGG, VMH, KEGG or MetaCyc, so a group may be only a fragment of its pathway.

1. Glycine C acetyltransferase  irreversible, EC 2.3.1.37
   L-2-Amino-3-oxobutanoate + Coenzyme A → Acetyl-CoA + Glycine  (cytosol)
   Genes: WP_076375607.1

2. HSDx, EC 1.1.1.3
   L-Homoserine + Nicotinamide adenine dinucleotide ⇌ L-Aspartate 4-semialdehyde + H+ + Nicotinamide adenine dinucleotide - reduced  (cytosol)
   Genes: WP_076374921.1

3. L-allo-Threonine Aldolase, EC 4.1.2.5
   L-Allo-threonine → Acetaldehyde + Glycine  (cytosol)
   Genes: WP_076379599.1

4. Threonine aldolase, EC 4.1.2.5
   L-Threonine → Acetaldehyde + Glycine  (cytosol)
   Genes: WP_076379599.1 or WP_076379938.1

Genes: WP_076375607.1, WP_076374921.1, WP_076379599.1, WP_076379938.1